# Lipid metabolism > glycerolipid biosynthesis > triacylglycerol

Organism: Zostera marina
Source: MapMan bin assignment (PLAZA 5.0)

Lipid metabolism > glycerolipid biosynthesis > triacylglycerol > acyl-CoA:diacylglycerol acyltransferase activities (3):
Zosma04g20130, Zosma05g12930, Zosma03g07210

Lipid metabolism > glycerolipid biosynthesis > triacylglycerol > phospholipid:diacylglycerol acyltransferase activities (2):
- Zosma02g19900
- Zosma01g00340

Identifier: 5.2.3
Parent bin: Lipid metabolism > glycerolipid biosynthesis
Child terms with annotated genes: Lipid metabolism > glycerolipid biosynthesis > triacylglycerol > acyl-CoA:diacylglycerol acyltransferase activities (3); Lipid metabolism > glycerolipid biosynthesis > triacylglycerol > phospholipid:diacylglycerol acyltransferase activities (2)
